Cholesterol metabolism in Fasciolopsis buskii

Class: Steroid metabolism. Proteins placed by automatic annotation (unreviewed entries).

Member: adrenodoxin-NADP(+) reductase (EC 1.18.1.6). Genes: FBUS_00376 (A0A8E0VE20)
  2 reduced [adrenodoxin] + NADP(+) + H(+) = 2 oxidized [adrenodoxin] + NADPH [RHEA:42312]
